Organism: Malus domestica
Source: PlantRegMap
Method: promoter scan with the factor's binding motif, no further support

Genes with the motif in their promoter (721):
MDP0000010619, MDP0000010811, MDP0000086882, MDP0000095637, MDP0000119037, MDP0000120513, MDP0000120668, MDP0000120928, MDP0000121048, MDP0000122007, MDP0000122094, MDP0000122199, MDP0000122713, MDP0000123499, MDP0000123565, MDP0000124051, MDP0000124187, MDP0000124900, MDP0000125007, MDP0000125801, MDP0000126186, MDP0000126472, MDP0000126575, MDP0000127121, MDP0000127702,
MDP0000127842, MDP0000128674, MDP0000128925, MDP0000129025, MDP0000129316, MDP0000129882, MDP0000130400, MDP0000130412, MDP0000130871, MDP0000131307, MDP0000131708, MDP0000131727, MDP0000132527, MDP0000132534, MDP0000132805, MDP0000132952, MDP0000133195, MDP0000133203, MDP0000133783, MDP0000134162, MDP0000134614, MDP0000134649, MDP0000135231, MDP0000136323, MDP0000136423,
MDP0000136494, MDP0000136503, MDP0000136546, MDP0000136728, MDP0000137102, MDP0000137127, MDP0000137471, MDP0000138034, MDP0000138244, MDP0000138668, MDP0000139147, MDP0000139262, MDP0000139586, MDP0000139808, MDP0000139824, MDP0000140145, MDP0000140578, MDP0000140595, MDP0000140641, MDP0000141593, MDP0000141998, MDP0000144235, MDP0000144791, MDP0000144933, MDP0000145009,
MDP0000145104, MDP0000145180, MDP0000145794, MDP0000145847, MDP0000145906, MDP0000145953, MDP0000146135, MDP0000146214, MDP0000146215, MDP0000146432, MDP0000146573, MDP0000146747, MDP0000147294, MDP0000147986, MDP0000149697, MDP0000150823, MDP0000150985, MDP0000151152, MDP0000151935, MDP0000152093, MDP0000152370, MDP0000152900, MDP0000152996, MDP0000153395, MDP0000153609,
MDP0000154206, MDP0000154263, MDP0000154378, MDP0000154430, MDP0000155284, MDP0000155579, MDP0000156227, MDP0000156706, MDP0000156763, MDP0000157183, MDP0000157284, MDP0000158933, MDP0000158939, MDP0000159472, MDP0000160578, MDP0000162529, MDP0000162573, MDP0000163801, MDP0000164159, MDP0000164180, MDP0000165542, MDP0000166990, MDP0000167770, MDP0000168020, MDP0000168342,
MDP0000168430, MDP0000168964, MDP0000169234, MDP0000169520, MDP0000169573, MDP0000169677, MDP0000170026, MDP0000170503, MDP0000170519, MDP0000170638, MDP0000171644, MDP0000171834, MDP0000172186, MDP0000172953, MDP0000173257, MDP0000174599, MDP0000174621, MDP0000175334, MDP0000175970, MDP0000176219, MDP0000176292, MDP0000176789, MDP0000176962, MDP0000177248, MDP0000177444,
MDP0000178586, MDP0000178643, MDP0000178670, MDP0000179318, MDP0000179442, MDP0000179740, MDP0000180005, MDP0000180317, MDP0000180389, MDP0000180962, MDP0000180963, MDP0000181381, MDP0000181457, MDP0000181729, MDP0000182487, MDP0000182496, MDP0000183927, MDP0000184753, MDP0000184865, MDP0000185269, MDP0000185737, MDP0000187013, MDP0000187455, MDP0000187856, MDP0000188685,
MDP0000189454, MDP0000189486, MDP0000190063, MDP0000190655, MDP0000191292, MDP0000191848, MDP0000191952, MDP0000193798, MDP0000194565, MDP0000194849, MDP0000195044, MDP0000195397, MDP0000195894, MDP0000196003, MDP0000197911, MDP0000198094, MDP0000198243, MDP0000198353, MDP0000198792, MDP0000199329, MDP0000200276, MDP0000200384, MDP0000200733, MDP0000200820, MDP0000201523,
MDP0000201902, MDP0000202328, MDP0000202781, MDP0000202881, MDP0000203115, MDP0000203518, MDP0000203783, MDP0000204433, MDP0000204529, MDP0000204546, MDP0000205238, MDP0000205262, MDP0000205578, MDP0000205883, MDP0000206298, MDP0000206593, MDP0000206726, MDP0000207062, MDP0000207099, MDP0000207633, MDP0000207725, MDP0000208097, MDP0000208332, MDP0000208487, MDP0000209028,
MDP0000209148, MDP0000209670, MDP0000209776, MDP0000210167, MDP0000210518, MDP0000212073, MDP0000212539, MDP0000212992, MDP0000213245, MDP0000213489, MDP0000213583, MDP0000214139, MDP0000214891, MDP0000215235, MDP0000215513, MDP0000215889, MDP0000217223, MDP0000217639, MDP0000217912, MDP0000218391, MDP0000219168, MDP0000219877, MDP0000219992, MDP0000220797, MDP0000221357,
MDP0000223233, MDP0000224062, MDP0000225027, MDP0000225069, MDP0000225215, MDP0000226472, MDP0000226935, MDP0000228680, MDP0000229658, MDP0000229939, MDP0000230260, MDP0000230656, MDP0000231134, MDP0000231390, MDP0000231668, MDP0000232105, MDP0000232224, MDP0000232235, MDP0000232677, MDP0000232860, MDP0000232929, MDP0000233331, MDP0000234700, MDP0000236157, MDP0000237838,
MDP0000238183, MDP0000238524, MDP0000238968, MDP0000239204, MDP0000239513, MDP0000239559, MDP0000240142, MDP0000240840, MDP0000241187, MDP0000241587, MDP0000241792, MDP0000242123, MDP0000243084, MDP0000244040, MDP0000244251, MDP0000244379, MDP0000244899, MDP0000245067, MDP0000245289, MDP0000245780, MDP0000245830, MDP0000246033, MDP0000246155, MDP0000246242, MDP0000246286,
MDP0000247576, MDP0000247896, MDP0000247918, MDP0000248118, MDP0000249111, MDP0000249133, MDP0000249644, MDP0000249802, MDP0000249858, MDP0000250070, MDP0000250515, MDP0000250876, MDP0000251406, MDP0000251434, MDP0000251581, MDP0000252802, MDP0000252913, MDP0000253070, MDP0000253143, MDP0000253499, MDP0000253620, MDP0000254498, MDP0000255556, MDP0000256522, MDP0000257271,
MDP0000257330, MDP0000257764, MDP0000257820, MDP0000257867, MDP0000258116, MDP0000258391, MDP0000258463, MDP0000258660, MDP0000258868, MDP0000258890, MDP0000259328, MDP0000259511, MDP0000260301, MDP0000260402, MDP0000260604, MDP0000261067, MDP0000261286, MDP0000262060, MDP0000262628, MDP0000262998, MDP0000263409, MDP0000263562, MDP0000264062, MDP0000264247, MDP0000264736,
MDP0000264894, MDP0000265006, MDP0000265047, MDP0000265868, MDP0000266049, MDP0000267001, MDP0000267024, MDP0000269081, MDP0000270582, MDP0000271226, MDP0000272620, MDP0000273135, MDP0000273905, MDP0000274006, MDP0000275088, MDP0000275412, MDP0000276247, MDP0000276383, MDP0000276441, MDP0000278041, MDP0000278731, MDP0000278944, MDP0000279896, MDP0000280944, MDP0000281117,
MDP0000282973, MDP0000283821, MDP0000283858, MDP0000284756, MDP0000284919, MDP0000284942, MDP0000285078, MDP0000285347, MDP0000285599, MDP0000285996, MDP0000286068, MDP0000286956, MDP0000287354, MDP0000287839, MDP0000289039, MDP0000289294, MDP0000289761, MDP0000290212, MDP0000290510, MDP0000292756, MDP0000292896, MDP0000293098, MDP0000293239, MDP0000293621, MDP0000293827,
MDP0000295518, MDP0000296085, MDP0000296110, MDP0000296364, MDP0000296681, MDP0000297138, MDP0000297722, MDP0000297896, MDP0000298078, MDP0000298240, MDP0000299118, MDP0000299697, MDP0000299819, MDP0000300230, MDP0000300400, MDP0000300519, MDP0000300854, MDP0000300939, MDP0000301263, MDP0000301602, MDP0000302400, MDP0000303306, MDP0000303408, MDP0000303914, MDP0000304131,
MDP0000305400, MDP0000307013, MDP0000308097, MDP0000309061, MDP0000309097, MDP0000309477, MDP0000309801, MDP0000311072, MDP0000311152, MDP0000311497, MDP0000311512, MDP0000311558, MDP0000311929, MDP0000312070, MDP0000312394, MDP0000312634, MDP0000312861, MDP0000313200, MDP0000313355, MDP0000313569, MDP0000313997, MDP0000314713, MDP0000314967, MDP0000315759, MDP0000316067,
MDP0000316314, MDP0000316324, MDP0000316441, MDP0000316714, MDP0000317708, MDP0000318269, MDP0000318568, MDP0000318872, MDP0000319153, MDP0000319170, MDP0000319301, MDP0000320323, MDP0000320549, MDP0000321096, MDP0000321202, MDP0000321430, MDP0000321484, MDP0000321837, MDP0000323106, MDP0000329966, MDP0000331377, MDP0000332237, MDP0000334150, MDP0000336268, MDP0000337892,
MDP0000338608, MDP0000339632, MDP0000339766, MDP0000342608, MDP0000349326, MDP0000349708, MDP0000350099, MDP0000352434, MDP0000353462, MDP0000353827, MDP0000354104, MDP0000355530, MDP0000358078, MDP0000358414, MDP0000358555, MDP0000358919, MDP0000359014, MDP0000359214, MDP0000359412, MDP0000359534, MDP0000359709, MDP0000361542, MDP0000363098, MDP0000363181, MDP0000369905,
MDP0000370315, MDP0000372482, MDP0000372904, MDP0000375032, MDP0000375492, MDP0000376827, MDP0000391509, MDP0000400020, MDP0000400398, MDP0000403796, MDP0000407572, MDP0000415558, MDP0000416561, MDP0000420578, MDP0000420612, MDP0000420812, MDP0000428199, MDP0000433388, MDP0000439897, MDP0000443072, MDP0000443375, MDP0000445067, MDP0000445859, MDP0000447149, MDP0000447975,
MDP0000451107, MDP0000451863, MDP0000457940, MDP0000459824, MDP0000461829, MDP0000461884, MDP0000467988, MDP0000469298, MDP0000470357, MDP0000470887, MDP0000472408, MDP0000476036, MDP0000477540, MDP0000479966, MDP0000480253, MDP0000485181, MDP0000487357, MDP0000497083, MDP0000504079, MDP0000504125, MDP0000506162, MDP0000515381, MDP0000519814, MDP0000521251, MDP0000521814,
MDP0000528243, MDP0000528906, MDP0000531360, MDP0000532920, MDP0000534892, MDP0000538536, MDP0000539837, MDP0000547462, MDP0000549162, MDP0000552335, MDP0000559265, MDP0000561150, MDP0000563659, MDP0000567158, MDP0000567418, MDP0000568197, MDP0000576268, MDP0000577898, MDP0000578150, MDP0000587002, MDP0000591257, MDP0000593152, MDP0000593249, MDP0000595470, MDP0000597607,
MDP0000598443, MDP0000598572, MDP0000600787, MDP0000600903, MDP0000605925, MDP0000606470, MDP0000607705, MDP0000610013, MDP0000610922, MDP0000613245, MDP0000613324, MDP0000613411, MDP0000613961, MDP0000616949, MDP0000617609, MDP0000622125, MDP0000623588, MDP0000625772, MDP0000625880, MDP0000627319, MDP0000627835, MDP0000628428, MDP0000630979, MDP0000632046, MDP0000635659,
MDP0000636504, MDP0000639178, MDP0000641267, MDP0000642244, MDP0000642998, MDP0000643547, MDP0000645618, MDP0000647568, MDP0000651853, MDP0000653824, MDP0000654258, MDP0000657667, MDP0000660436, MDP0000661395, MDP0000662186, MDP0000662586, MDP0000663057, MDP0000667525, MDP0000668966, MDP0000677442, MDP0000678615, MDP0000681081, MDP0000682739, MDP0000685115, MDP0000685724,
MDP0000688316, MDP0000688902, MDP0000692824, MDP0000692853, MDP0000703592, MDP0000706467, MDP0000709523, MDP0000715451, MDP0000717880, MDP0000722046, MDP0000725991, MDP0000728395, MDP0000729533, MDP0000729555, MDP0000729863, MDP0000735861, MDP0000737010, MDP0000742771, MDP0000743939, MDP0000747394, MDP0000747568, MDP0000747760, MDP0000754732, MDP0000754989, MDP0000756353,
MDP0000757954, MDP0000761358, MDP0000761359, MDP0000761360, MDP0000763585, MDP0000766072, MDP0000768683, MDP0000771574, MDP0000773592, MDP0000780687, MDP0000783420, MDP0000784608, MDP0000786306, MDP0000786463, MDP0000791464, MDP0000798095, MDP0000798679, MDP0000798978, MDP0000803116, MDP0000807177, MDP0000807796, MDP0000810605, MDP0000816096, MDP0000816844, MDP0000820365,
MDP0000821609, MDP0000821892, MDP0000822302, MDP0000823458, MDP0000827400, MDP0000827548, MDP0000834303, MDP0000838035, MDP0000839822, MDP0000847249, MDP0000847311, MDP0000849143, MDP0000850393, MDP0000856686, MDP0000862305, MDP0000864345, MDP0000866079, MDP0000870035, MDP0000870406, MDP0000870521, MDP0000872262, MDP0000872940, MDP0000873177, MDP0000879912, MDP0000880908,
MDP0000881951, MDP0000883227, MDP0000902975, MDP0000906581, MDP0000908326, MDP0000908513, MDP0000913001, MDP0000913661, MDP0000913739, MDP0000916880, MDP0000917175, MDP0000920153, MDP0000923150, MDP0000923579, MDP0000926859, MDP0000930168, MDP0000943190, MDP0000943585, MDP0000944044, MDP0000945712, MDP0000946614

Regulon: MDP0000909869 targets
